Organism: Ginsengibacter hankyongi. Proteins placed by automatic annotation (unreviewed entries).

Sub-pathway: sirohydrochlorin from precorrin-2
Step 1 of 1: precorrin-2 dehydrogenase (EC 1.3.1.76). Genes: FW778_15215 (A0A5J5IER3)
  precorrin-2 + NAD(+) = sirohydrochlorin + NADH + 2 H(+) [RHEA:15613]

Pathway: siroheme biosynthesis (porphyrin-containing compound metabolism) in Ginsengibacter hankyongi.
